MapMan bin: Multi-process regulation > ppGpp (hyperphosphorylated guanylate) signalling
Species: Ananas comosus
Database: MapMan bin assignment (PLAZA 5.0)
Identifier: 27.13
Parent bin: Multi-process regulation
Child terms with annotated genes: Multi-process regulation > ppGpp (hyperphosphorylated guanylate) signalling > ppGpp synthetase (CRSH) (1); Multi-process regulation > ppGpp (hyperphosphorylated guanylate) signalling > bifunctional ppGpp synthetase and hydrolase (RSH) (4); Multi-process regulation > ppGpp (hyperphosphorylated guanylate) signalling > ppGpp hydrolase (RSH1) (1)

Multi-process regulation > ppGpp (hyperphosphorylated guanylate) signalling > ppGpp synthetase (CRSH) (1):
LOC109709034

Multi-process regulation > ppGpp (hyperphosphorylated guanylate) signalling > bifunctional ppGpp synthetase and hydrolase (RSH) (4):
- LOC109714033 (probable GTP diphosphokinase RSH2, chloroplastic)
- Aco025392
- Aco031104
- Aco019017

Multi-process regulation > ppGpp (hyperphosphorylated guanylate) signalling > ppGpp hydrolase (RSH1) (1):
Aco002483
